Carbohydrate-active enzymes of one genome, by CAZy family (locus or protein name [GenBank protein]).
Glycoside Hydrolases (GH) in 23 proteins; GlycosylTransferases (GT) in 14 proteins; Carbohydrate Esterases (CE) in 2 proteins; Carbohydrate-Binding Modules (CBM) in 5 proteins

GH2 (1): CYK25_007165 [WIK87988.1]
GH3 (1): CYK25_000430 [WIK88735.1]
GH13 (7): CYK25_006835 (fragment) [WIK87932.1]; CYK25_005890 (TreZ) (fragment) [WIK87771.1]; CYK25_007055 (TreS) [WIK89626.1]; CYK25_007020 (fragment) [WIK87961.1]; CYK25_006830 (fragment) [WIK87931.1]; CYK25_005885 (TreY) [WIK87770.1]; CYK25_007050 [WIK87966.1]
GH16 (1): CYK25_009740 (fragment) [WIK88444.1]
GH16+CBM35 (1): CYK25_009735 (fragment) [WIK88443.1]
GH33 (2): CYK25_000920 (fragment) [WIK88815.1]; CYK25_000925 (fragment) [WIK88816.1]
GH35 (1): CYK25_000175 [WIK88689.1]
GH36 (1): CYK25_009765 [WIK88449.1]
GH77 (3): CYK25_005480 (fragment) [WIK87696.1]; CYK25_005470 (fragment) [WIK87694.1]; CYK25_005475 (fragment) [WIK87695.1]
GHnc (1): CYK25_007510 [WIK88047.1]
GT2 (5): CYK25_002205 [WIK89034.1]; CYK25_009515 [WIK88407.1]; CYK25_007215 [WIK87996.1]; CYK25_004730 [WIK89466.1]; CYK25_002210 [WIK89035.1]
GT4 (3): CYK25_008280 [WIK88183.1]; CYK25_004305 [WIK89390.1]; CYK25_003515 (GlgA) [WIK89262.1]
GT28 (1): CYK25_005945 (MurG) [WIK87778.1]
GT35 (1): CYK25_006840 [WIK87933.1]
GT39 (1): CYK25_000905 [WIK88812.1]
GT51 (2): CYK25_000010 (fragment) [WIK88659.1]; CYK25_000270 (fragment) [WIK88705.1]
GTnc (1): CYK25_009535 [WIK88410.1]
CE4 (1): CYK25_001560 [WIK88918.1]
CE9 (1): CYK25_001975 [WIK88992.1]
CBM48+GH13 (4): CYK25_007015 (GlgX) (fragment) [WIK87960.1]; CYK25_001235 (PulA) [WIK88863.1]; CYK25_005880 (GlgX) [WIK87769.1]; CYK25_007090 (GlgB) [WIK87973.1]

Name of this entry: Varibaculum cambriense UMB0796.